Organism: Coprinopsis marcescibilis. Proteins placed by automatic annotation (unreviewed entries).

Sub-pathway: L-homoserine from L-aspartate
Step 2 of 3: aspartate-semialdehyde dehydrogenase (EC 1.2.1.11). Genes: FA15DRAFT_664696 (A0A5C3L7N8)
  L-aspartate 4-semialdehyde + phosphate + NADP(+) = 4-phospho-L-aspartate + NADPH + H(+) [RHEA:24284]
Step 3 of 3: homoserine dehydrogenase (EC 1.1.1.3). Genes: FA15DRAFT_673082 (A0A5C3KKM9)
  L-homoserine + NADP(+) = L-aspartate 4-semialdehyde + NADPH + H(+) [RHEA:15761]

Not placed at a step:
Other members. Genes: FA15DRAFT_632422 (A0A5C3LA41)

Pathway: L-methionine biosynthesis via de novo pathway (amino-acid biosynthesis) in Coprinopsis marcescibilis.
